MapMan bin: Secondary metabolism > phenolics > flavonoid biosynthesis > dihydroflavonols
Species: Magnolia biondii
Database: MapMan bin assignment (PLAZA 5.0)
Identifier: 9.2.2.5
Parent bin: Secondary metabolism > phenolics > flavonoid biosynthesis
Child terms with annotated genes: Secondary metabolism > phenolics > flavonoid biosynthesis > dihydroflavonols > flavanone 3-hydroxylase (1)

Secondary metabolism > phenolics > flavonoid biosynthesis > dihydroflavonols > flavanone 3-hydroxylase (1):
- MBI09_g26112_MAGBIO
